Predicted complex ASIC4-ERN1-GRIN1-HGSNAT and others
Organism: Homo sapiens
Complex Portal accession: CPX-16390

Components:
ERN1 (Serine/threonine-protein kinase/endoribonuclease IRE1, UniProt O75460)
GRIN1 (Glutamate receptor ionotropic, NMDA 1, UniProt Q05586)
HGSNAT (Heparan-alpha-glucosaminide N-acetyltransferase, UniProt Q68CP4)
TMEM158 (Transmembrane protein 158, UniProt Q8WZ71)
ASIC4 (Acid-sensing ion channel 4, UniProt Q96FT7)

hu.MAP: huMAP3_02185.1
Evidence: machine learning method evidence used in automatic assertion (ECO:0008004)